# Predicted complex SPINK5-TFG
Organism: Homo sapiens
Complex Portal accession: CPX-24440

Components:
- TFG (Protein TFG, UniProt Q92734)
- SPINK5 (Serine protease inhibitor Kazal-type 5, UniProt Q9NQ38)

hu.MAP: huMAP3_14595.1
Evidence: machine learning method evidence used in automatic assertion (ECO:0008004)